Organism: Mesorhizobium erdmanii. Proteins placed by automatic annotation (unreviewed entries).

Sub-pathway: iminoaspartate from L-aspartate (oxidase route)
Step 1 of 1: L-aspartate oxidase (EC 1.4.3.16). Genes: EB233_31150 (A0A6M7UTJ5)
  L-aspartate + O2 = iminosuccinate + H2O2 [RHEA:25876]

Sub-pathway: nicotinate D-ribonucleotide from nicotinate
Step 1 of 1: nicotinate phosphoribosyltransferase (EC 6.3.4.21). Genes: pncB (EB233_03035, A0A6M7UG02)
  5-phospho-alpha-D-ribose 1-diphosphate + nicotinate + ATP + H2O = nicotinate beta-D-ribonucleotide + ADP + phosphate + diphosphate [RHEA:36163]

Sub-pathway: quinolinate from L-kynurenine
Step 2 of 3: kynureninase (EC 3.7.1.3). Genes: kynU (EB233_19440, A0A6M7UJG3)
  L-kynurenine + H2O = anthranilate + L-alanine + H(+) [RHEA:16813]
  3-hydroxy-L-kynurenine + H2O = 3-hydroxyanthranilate + L-alanine + H(+) [RHEA:25143]

Sub-pathway: quinolinate from iminoaspartate
Step 1 of 1: quinolinate synthase (EC 2.5.1.72). Genes: nadA (EB233_31145, A0A6M7UTN7)
  iminosuccinate + dihydroxyacetone phosphate = quinolinate + phosphate + 2 H2O + H(+) [RHEA:25888]

Sub-pathway: nicotinate D-ribonucleotide from quinolinate
Step 1 of 1: nicotinate-nucleotide diphosphorylase (carboxylating) (EC 2.4.2.19). Genes: EB233_31155 (A0A6M7UMS6)
  nicotinate beta-D-ribonucleotide + CO2 + diphosphate = quinolinate + 5-phospho-alpha-D-ribose 1-diphosphate + 2 H(+) [RHEA:12733]

Sub-pathway: deamido-NAD(+) from nicotinate D-ribonucleotide
Step 1 of 1: nicotinate-nucleotide adenylyltransferase (EC 2.7.7.18). Genes: nadD (EB233_06145, A0A6M7UR86)
  nicotinate beta-D-ribonucleotide + ATP + H(+) = deamido-NAD(+) + diphosphate [RHEA:22860]

Sub-pathway: NAD(+) from deamido-NAD(+) (L-Gln route)
Step 1 of 1: NAD(+) synthase (glutamine-hydrolyzing) (EC 6.3.5.1). Genes: nadE (EB233_18680, A0A6M7UJA0)
  deamido-NAD(+) + L-glutamine + ATP + H2O = L-glutamate + AMP + diphosphate + NAD(+) + H(+) [RHEA:24384]

Pathway: NAD(+) biosynthesis (cofactor biosynthesis) in Mesorhizobium erdmanii.
